Fatty acid metabolism in Liparis tanakae

Class: Lipid metabolism. Proteins placed by automatic annotation (unreviewed entries).

Member. Genes: Acot11_2 (EYF80_020537, A0A4Z2HU98)
  butanoyl-CoA + H2O = butanoate + CoA + H(+) [RHEA:40111]
Other members. Genes: Tmem189 (EYF80_061534, A0A4Z2EHV2), TMEM189_1 (EYF80_039333, A0A4Z2GCN5), TMEM189_0 (EYF80_016479, A0A4Z2I5J7)
